formaldehyde oxidation VII (THF pathway)

Organism: Ostreococcus lucimarinus
Source: OlucimarinusCyc enzyme list, placed on PMN pathways by enzyme name (computationally predicted pathway/genome database)

Reactions in order:
1. formaldehyde + a tetrahydrofolate => a 5,10-methylenetetrahydrofolate + H2O (EC 2.1.2; RXN-2881; spontaneous)
2. a 5,10-methylenetetrahydrofolate + NADP+ <=> a 5,10-methenyltetrahydrofolate + NADPH (EC 1.5.1.5; METHYLENETHFDEHYDROG-NADP-RXN)
   enzyme: methylenetetrahydrofolate dehydrogenase, encoded by GWEUK.14.292.1, EUGENE.1400010120, FGENESH1_PG.C_CHR_7000121
3. a 5,10-methenyltetrahydrofolate + H2O <=> an N10-formyltetrahydrofolate + H+ (EC 3.5.4.9; METHENYLTHFCYCLOHYDRO-RXN)
   enzyme: methenyltetrahydrofolate cyclohydrolase, encoded by GWEUK.14.292.1, EUGENE.1400010120, FGENESH1_PG.C_CHR_7000121
4. an N10-formyltetrahydrofolate + H2O => a tetrahydrofolate + formate + H+ (EC 3.5.1.10; FORMYLTHFDEFORMYL-RXN)
   no enzyme is linked to this step in the database

Genes (3): GWEUK.14.292.1, EUGENE.1400010120, FGENESH1_PG.C_CHR_7000121

Identifier: PWY-7909
Pathway class: Formaldehyde Oxidation
Linked pathways: formate -> formate assimilation into 5,10-methylenetetrahydrofolate -> formate oxidation to CO2
Evidence in the reference record: computational
